One subsystem of EMBL GEMs Rhodanobacter denitrificans 2APBS1, a genome-scale metabolic model of Rhodanobacter denitrificans 2APBS1: 95 reactions and 55 genes.
The model file names no subsystems; reactions are grouped by the subsystem or pathway that their identifiers have in BiGG, VMH, KEGG or MetaCyc, so a group may be only a fragment of its pathway.

1. 2',3'-cyclic-nucleotide phosphodiesterase (UMP) (periplasm), EC 3.1.4.16
   2',3'-Cyclic UMP + H2O => 3'-UMP + H+  (periplasm)
   Genes: WP_015448961.1

2. 3'-nucleotidase (UMP) (periplasm), EC 3.1.3.6
   3'-UMP + H2O => Phosphate + Uridine  (periplasm)
   Genes: WP_015448961.1

3. 2',3'-cyclic-nucleotide phosphodiesterase (CMP) (periplasm), EC 3.1.4.16
   2',3'-Cyclic CMP + H2O => 3'-cmp + H+  (periplasm)
   Genes: WP_015448961.1

4. 3'-nucleotidase (CMP) (periplasm), EC 3.1.3.6
   3'-cmp + H2O => Cytidine + Phosphate  (periplasm)
   Genes: WP_015448961.1

5. 2',3'-cyclic-nucleotide phosphodiesterase (AMP) (periplasm), EC 3.1.4.16
   2',3'-Cyclic AMP + H2O => 3'-AMP + H+  (periplasm)
   Genes: WP_015448961.1

6. 3'-nucleotidase (AMP) (periplasm), EC 3.1.3.6
   3'-AMP + H2O => Adenosine + Phosphate  (periplasm)
   Genes: WP_015448961.1

7. 2',3'-cyclic-nucleotide phosphodiesterase (GMP) (periplasm), EC 3.1.4.16
   2',3'-Cyclic GMP + H2O => 3'-GMP + H+  (periplasm)
   Genes: WP_015448961.1

8. 3'-nucleotidase (GMP) (periplasm), EC 3.1.3.6
   3'-GMP + H2O => Guanosine + Phosphate  (periplasm)
   Genes: WP_015448961.1

9. Adenylate kinase, EC 2.7.4.3
   AMP + ATP <=> 2 ADP  (cytosol)
   Genes: WP_007514209.1

10. Adenylate cyclase, EC 4.6.1.1
   ATP => CAMP + Diphosphate  (cytosol)
   Genes: WP_015448579.1

11. 3',5'-cyclic-nucleotide phosphodiesterase, EC 3.1.4.53
   CAMP + H2O => AMP + H+  (cytosol)
   Genes: WP_015449063.1

12. AMP nucleosidase, EC 3.2.2.4
   AMP + H2O => Adenine + Alpha-D-Ribose 5-phosphate  (cytosol)
   Genes: LRK52_RS15615

13. Adenine deaminase, EC 3.5.4.2
   Adenine + H+ + H2O => Hypoxanthine + Ammonium  (cytosol)
   Genes: WP_015448726.1

14. Hypoxanthine phosphoribosyltransferase (Hypoxanthine), EC 2.4.2.8
   Hypoxanthine + 5-Phospho-alpha-D-ribose 1-diphosphate => IMP + Diphosphate  (cytosol)
   Genes: WP_015447992.1

15. 5'-nucleotidase (IMP), EC 3.1.3.5
   H2O + IMP => Inosine + Phosphate  (cytosol)
   Genes: WP_015448014.1

16. Inosine hydrolase, EC 3.2.2.8
   H2O + Inosine => Hypoxanthine + D-Ribose  (cytosol)
   Genes: WP_015448761.1

17. Purine-nucleoside phosphorylase (Inosine), EC 2.4.2.15
   Inosine + Phosphate <=> Hypoxanthine + Alpha-D-Ribose 1-phosphate  (cytosol)
   Genes: WP_015448444.1

18. Purine-nucleoside phosphorylase (Deoxyinosine), EC 2.4.2.4
   Deoxyinosine + Phosphate <=> 2-Deoxy-D-ribose 1-phosphate + Hypoxanthine  (cytosol)
   Genes: WP_015448444.1

19. Deoxyuridine phosphorylase, EC 2.4.2.4
   Deoxyuridine + Phosphate <=> 2-Deoxy-D-ribose 1-phosphate + Uracil  (cytosol)
   Genes: WP_015448444.1 or WP_015448446.1

20. Purine-nucleoside phosphorylase (Deoxyadenosine), EC 2.4.2.1
   Deoxyadenosine + Phosphate <=> 2-Deoxy-D-ribose 1-phosphate + Adenine  (cytosol)
   Genes: WP_015448444.1

21. Purine-nucleoside phosphorylase (Deoxyguanosine), EC 2.4.2.4
   Deoxyguanosine + Phosphate <=> 2-Deoxy-D-ribose 1-phosphate + Guanine  (cytosol)
   Genes: WP_015448444.1

22. Thymidine phosphorylase, EC 2.4.2.4
   Phosphate + Thymidine <=> 2-Deoxy-D-ribose 1-phosphate + Thymine  (cytosol)
   Genes: WP_015448446.1

23. Guanine deaminase, EC 3.5.4.3
   Guanine + H+ + H2O => Ammonium + Xanthine  (cytosol)
   Genes: WP_015446866.1

24. Purine-nucleoside phosphorylase (Xanthosine), EC 2.4.2.1
   Phosphate + Xanthosine <=> Alpha-D-Ribose 1-phosphate + Xanthine  (cytosol)
   Genes: WP_015448444.1

25. Purine-nucleoside phosphorylase (Adenosine), EC 2.4.2.1
   Adenosine + Phosphate <=> Adenine + Alpha-D-Ribose 1-phosphate  (cytosol)
   Genes: WP_015448444.1

26. Adenine phosphoribosyltransferase, EC 2.4.2.8
   Adenine + 5-Phospho-alpha-D-ribose 1-diphosphate => AMP + Diphosphate  (cytosol)
   Genes: WP_007507274.1

27. Purine-nucleoside phosphorylase (Guanosine), EC 2.4.2.15
   Guanosine + Phosphate <=> Guanine + Alpha-D-Ribose 1-phosphate  (cytosol)
   Genes: WP_015448444.1

28. Guanine phosphoribosyltransferase, EC 2.4.2.8
   Guanine + 5-Phospho-alpha-D-ribose 1-diphosphate => GMP + Diphosphate  (cytosol)
   Genes: WP_015447992.1

29. Guanylate kinase (GMP:ATP), EC 2.7.4.8
   ATP + GMP <=> ADP + GDP  (cytosol)
   Genes: gmk

30. 5'-nucleotidase (GMP), EC 3.1.3.5
   GMP + H2O => Guanosine + Phosphate  (cytosol)
   Genes: WP_015448014.1

31. Uracil phosphoribosyltransferase, EC 2.4.2.9
   5-Phospho-alpha-D-ribose 1-diphosphate + Uracil => Diphosphate + UMP  (cytosol)
   Genes: WP_015447116.1

32. 5'-nucleotidase (UMP), EC 3.1.3.5
   H2O + UMP => Phosphate + Uridine  (cytosol)
   Genes: LRK52_RS02285 or LRK52_RS02050 or WP_015448014.1

33. UMP kinase, EC 2.7.4.4
   ATP + UMP <=> ADP + UDP  (cytosol)
   Genes: pyrH or cmk

34. Ap4A synthetase, EC 2.7.7
   2 ATP + H+ => P1,P4-Bis(5'-adenosyl) tetraphosphate + Diphosphate  (cytosol)
   Genes: WP_015447557.1

35. Ap4A hydrolase, EC 3.6.1.41
   P1,P4-Bis(5'-adenosyl) tetraphosphate + H2O => 2 ADP + 2 H+  (cytosol)
   Genes: WP_007509313.1

36. ATP amine hydrolysis (spontaneous), EC 3.5.4.18
   ATP + H+ + H2O => ITP + Ammonium  (cytosol)
   Genes: none (spontaneous)

37. Adentylate kinase (ITP)
   AMP + ITP <=> ADP + IDP  (cytosol)

38. Nucleoside-triphosphatase (ITP), EC 3.6.1.5
   H2O + ITP => H+ + IDP + Phosphate  (cytosol)
   Genes: rsgA

39. Nucleoside triphosphate pyrophosphorylase (itp), EC 3.6.1.8
   H2O + ITP => H+ + IMP + Diphosphate  (cytosol)
   Genes: WP_015448768.1

40. Cytosine deaminase, EC 3.5.4.1
   Cytosine + H+ + H2O => Ammonium + Uracil  (cytosol)
   Genes: tadA

41. Cytidylate kinase (CMP), EC 2.7.4.25
   ATP + CMP <=> ADP + CDP  (cytosol)
   Genes: cmk

42. Nucleoside-diphosphate kinase (ATP:CDP), EC 2.7.4.6
   ATP + CDP <=> ADP + CTP  (cytosol)
   Genes: ndk

43. Nucleoside-triphosphatase (CTP), EC 3.6.1.5
   CTP + H2O => CDP + H+ + Phosphate  (cytosol)
   Genes: rsgA

44. Ribonucleoside-diphosphate reductase (CDP), EC 1.17.4.1
   CDP + Reduced thioredoxin => DCDP + H2O + Oxidized thioredoxin  (cytosol)
   Genes: WP_007511746.1 or trxA or WP_015447752.1 or (WP_015448939.1 and WP_015448940.1)

45. Cytidylate kinase (dCMP), EC 2.7.4.25
   ATP + DCMP <=> ADP + DCDP  (cytosol)
   Genes: cmk

46. Nucleoside-diphosphate kinase (ATP:dCDP), EC 2.7.4.6
   ATP + DCDP <=> ADP + DCTP  (cytosol)
   Genes: ndk

47. DCTP deaminase, EC 3.5.4.13
   DCTP + H+ + H2O => DUTP + Ammonium  (cytosol)
   Genes: dcd

48. DUTP diphosphatase, EC 3.6.1.23
   DUTP + H2O => DUMP + H+ + Diphosphate  (cytosol)
   Genes: dut

49. 5'-nucleotidase (dUMP), EC 3.1.3.89
   DUMP + H2O => Deoxyuridine + Phosphate  (cytosol)
   Genes: LRK52_RS02285 or LRK52_RS02050 or WP_015448014.1

50. Deoxyuridine kinase (ATP:Deoxyuridine), EC 2.7.1.21
   ATP + Deoxyuridine => ADP + DUMP + H+  (cytosol)
   Genes: LRK52_RS15925

51. Thymidylate synthase, EC 2.1.1.45
   DUMP + 5,10-Methylenetetrahydrofolate => 7,8-Dihydrofolate + DTMP  (cytosol)
   Genes: WP_015447030.1

52. DTMP kinase, EC 2.7.4.9
   ATP + DTMP <=> ADP + DTDP  (cytosol)
   Genes: WP_015447407.1

53. Nucleoside-diphosphate kinase (ATP:dTDP), EC 2.7.4.6
   ATP + DTDP <=> ADP + DTTP  (cytosol)
   Genes: ndk

54. Nucleoside triphosphate pyrophosphorylase (dttp), EC 3.6.1.19
   DTTP + H2O => DTMP + H+ + Diphosphate  (cytosol)
   Genes: mazG

55. 5'-nucleotidase (dTMP), EC 3.1.3.89
   DTMP + H2O => Phosphate + Thymidine  (cytosol)
   Genes: LRK52_RS02285 or LRK52_RS02050 or WP_015448014.1

56. Thymidine kinase (ATP:thymidine), EC 2.7.1.21
   ATP + Thymidine => ADP + DTMP + H+  (cytosol)
   Genes: LRK52_RS15925

57. Uridylate kinase (dUMP), EC 2.7.4.9
   ATP + DUMP <=> ADP + DUDP  (cytosol)
   Genes: pyrH

58. Nucleoside-diphosphate kinase (ATP:dUDP), EC 2.7.4.6
   ATP + DUDP <=> ADP + DUTP  (cytosol)
   Genes: ndk

59. Nucleoside triphosphate pyrophosphorylase (dctp), EC 3.6.1.65
   DCTP + H2O => DCMP + H+ + Diphosphate  (cytosol)
   Genes: mazG or WP_027485879.1

60. 5'-nucleotidase (dCMP), EC 3.1.3.89
   DCMP + H2O => Deoxycytidine + Phosphate  (cytosol)
   Genes: WP_015448014.1

61. Deoxycytidine deaminase, EC 3.5.4.5
   Deoxycytidine + H+ + H2O => Deoxyuridine + Ammonium  (cytosol)
   Genes: WP_015447053.1

62. Nucleoside triphosphate pyrophosphorylase (ctp), EC 3.6.1.8
   CTP + H2O => CMP + H+ + Diphosphate  (cytosol)
   Genes: mazG or WP_027485879.1

63. Diguanylate cyclase
   2 GTP => 2 Diphosphate + Cyclic diguanosine monophosphate  (cytosol)
   Genes: WP_007507003.1 or WP_007507365.1 or LRK52_RS14470 or WP_007509333.1 or WP_015446824.1 or WP_015447271.1 or LRK52_RS07920 or WP_015448003.1 or LRK52_RS10145 or WP_015448109.1 or WP_015448952.1 or WP_015448984.1 or LRK52_RS17635

64. GTP amine hydrolysis (spontaneous)
   GTP + H+ + H2O => Ammonium + XTP  (cytosol)
   Genes: none (spontaneous)

65. Nucleoside triphosphate pyrophosphorylase (xtp), EC 3.6.1.66
   H2O + XTP => H+ + Diphosphate + Xanthosine 5'-phosphate  (cytosol)
   Genes: WP_015448768.1

66. 5'-nucleotidase (XMP), EC 3.1.3.5
   H2O + Xanthosine 5'-phosphate => Phosphate + Xanthosine  (cytosol)
   Genes: WP_015448014.1

67. Xanthosine hydrolase, EC 3.2.2.1
   H2O + Xanthosine => D-Ribose + Xanthine  (cytosol)
   Genes: WP_015448761.1

68. Guanylate cyclase, EC 4.6.1.2
   GTP => 3',5'-Cyclic GMP + Diphosphate  (cytosol)
   Genes: WP_015448579.1

69. 3',5'-cyclic-nucleotide phosphodiesterase, EC 3.1.4.35
   3',5'-Cyclic GMP + H2O => GMP + H+  (cytosol)
   Genes: WP_015449063.1

70. Linear diguanylate phosphodiesterase
   H2O + 5-Phosphoguanylyl(3->5)guanosine => 2 GMP + H+  (cytosol)

71. Nucleoside-diphosphate kinase (ATP:GDP), EC 2.7.4.6
   ATP + GDP <=> ADP + GTP  (cytosol)
   Genes: ndk

72. Nucleoside-diphosphate kinase (ATP:UDP), EC 2.7.4.6
   ATP + UDP <=> ADP + UTP  (cytosol)
   Genes: ndk

73. Nucleoside triphosphate pyrophosphorylase (utp), EC 3.6.1.8
   H2O + UTP => H+ + Diphosphate + UMP  (cytosol)
   Genes: mazG

74. Nicotinate-nucleotide adenylyltransferase, EC 2.7.7.18
   ATP + H+ + Nicotinate D-ribonucleotide <=> Deamino-NAD+ + Diphosphate  (cytosol)
   Genes: WP_015447168.1

75. 5'-nucleotidase (CMP), EC 3.1.3.91
   CMP + H2O => Cytidine + Phosphate  (cytosol)
   Genes: WP_015448014.1

76. Cytidine deaminase, EC 3.5.4.5
   Cytidine + H+ + H2O => Ammonium + Uridine  (cytosol)
   Genes: WP_015447053.1

77. 5'-nucleotidase (AMP), EC 3.1.3.5
   AMP + H2O => Adenosine + Phosphate  (cytosol)
   Genes: WP_015448014.1

78. Adenosine kinase, EC 2.7.1.74
   Adenosine + ATP => ADP + AMP + H+  (cytosol)
   Genes: LRK52_RS01960

79. Nucleoside-triphosphatase (GTP), EC 3.6.5.6
   GTP + H2O => GDP + H+ + Phosphate  (cytosol)
   Genes: rsgA

80. Nucleoside triphosphate pyrophosphorylase (gtp), EC 3.6.1.8
   GTP + H2O => GMP + H+ + Diphosphate  (cytosol)
   Genes: mazG or WP_027485879.1

81. Nucleoside triphosphate pyrophosphorylase (atp), EC 3.6.1.8
   ATP + H2O => AMP + H+ + Diphosphate  (cytosol)
   Genes: mazG

82. Ribonucleoside-diphosphate reductase (ADP), EC 1.17.4.1
   ADP + Reduced thioredoxin => DADP + H2O + Oxidized thioredoxin  (cytosol)
   Genes: WP_007511746.1 or trxA or WP_015447752.1 or (WP_015448939.1 and WP_015448940.1)

83. Deoxyadenylate kinase, EC 2.7.4.3
   ATP + DAMP <=> ADP + DADP  (cytosol)
   Genes: WP_007508890.1 or WP_007514209.1

84. Nucleoside-diphosphate kinase (ATP:dADP), EC 2.7.4.6
   ATP + DADP <=> ADP + DATP  (cytosol)
   Genes: ndk

85. DATP amine hydrolysis (spontaneous)
   DATP + H+ + H2O => DITP + Ammonium  (cytosol)
   Genes: none (spontaneous)

86. Nucleoside triphosphate pyrophosphorylase (ditp), EC 3.6.1.66
   DITP + H2O => DIMP + H+ + Diphosphate  (cytosol)
   Genes: WP_015448768.1

87. 5'-nucleotidase (dIMP)
   DIMP + H2O => Deoxyinosine + Phosphate  (cytosol)
   Genes: WP_015448014.1

88. Nucleoside triphosphate pyrophosphorylase (datp), EC 3.6.1.19
   DATP + H2O => DAMP + H+ + Diphosphate  (cytosol)
   Genes: mazG or LRK52_RS06195

89. 5'-nucleotidase (dAMP), EC 3.1.3.89
   DAMP + H2O => Deoxyadenosine + Phosphate  (cytosol)
   Genes: WP_015448014.1

90. Ribonucleoside-diphosphate reductase (GDP), EC 1.17.4.1
   GDP + Reduced thioredoxin => DGDP + H2O + Oxidized thioredoxin  (cytosol)
   Genes: WP_007511746.1 or trxA or WP_015447752.1 or (WP_015448939.1 and WP_015448940.1)

91. Deoxyguanylate kinase (dGMP:ATP), EC 2.7.4.8
   ATP + DGMP <=> ADP + DGDP  (cytosol)
   Genes: gmk

92. Nucleoside-diphosphate kinase (ATP:dGDP), EC 2.7.4.6
   ATP + DGDP <=> ADP + DGTP  (cytosol)
   Genes: ndk

93. Nucleoside triphosphate pyrophosphorylase (dgtp), EC 3.6.1.19
   DGTP + H2O => DGMP + H+ + Diphosphate  (cytosol)
   Genes: mazG or WP_027485879.1

94. 5'-nucleotidase (dGMP), EC 3.1.3.89
   DGMP + H2O => Deoxyguanosine + Phosphate  (cytosol)
   Genes: WP_015448014.1

95. Ribonucleoside-diphosphate reductase (UDP), EC 1.17.4.1
   Reduced thioredoxin + UDP => DUDP + H2O + Oxidized thioredoxin  (cytosol)
   Genes: WP_007511746.1 or trxA or WP_015447752.1 or (WP_015448939.1 and WP_015448940.1)

Genes: WP_015448961.1, WP_015448726.1, WP_007514209.1, WP_015448579.1, LRK52_RS01960, WP_007507274.1, LRK52_RS15615, WP_007509313.1, WP_015447557.1, tadA, WP_015447053.1, cmk, WP_007508890.1, dcd, gmk, WP_007507003.1, WP_007507365.1, LRK52_RS14470, WP_007509333.1, WP_015446824.1, WP_015447271.1, LRK52_RS07920, WP_015448003.1, LRK52_RS10145, WP_015448109.1, WP_015448952.1, WP_015448984.1, LRK52_RS17635, WP_015447407.1, LRK52_RS15925, WP_015448444.1, WP_015448446.1, dut, WP_015446866.1, WP_015447992.1, WP_015448761.1, ndk, WP_015447168.1, LRK52_RS02285, LRK52_RS02050, WP_015448014.1, rsgA, mazG, WP_027485879.1, WP_015448768.1, LRK52_RS06195, WP_015449063.1, WP_007511746.1, trxA, WP_015447752.1, WP_015448939.1, WP_015448940.1, WP_015447030.1, pyrH, WP_015447116.1

Subsystem: Nucleotide Salvage Pathway